Arginine and proline metabolism in Enterobacter mori LMG 25706
Subsystem of AGORA2 Enterobacter mori LMG 25706, a genome-scale metabolic model of Enterobacter mori LMG 25706, version 2.01. It holds 34 reactions and 43 genes.

reaction | equation | compartment | EC | gene rule | PMID
5DOAN: 5-deoxyadenosine nuclosidase | 5-Deoxyadenosine + H2O → 5-deoxyribose + Adenine | cytosol | - | - | -
ACGK: acetylglutamate kinase | N-acetyl-L-glutamate(2-) + ATP → N-acetyl-L-gamma-glutamyl phosphate(3-) + ADP | cytosol | 2.7.2.8 | ENTMO_RS0123515 | -
ACONMT: Trans-aconitate methyltransferase | trans-Aconitate + S-Adenosyl-L-methionine → E-3-carboxy-2-pentenedioate 6-methyl ester + S-Adenosyl-L-homocysteine | cytosol | 2.1.1.144 | ENTMO_RS0112290 | -
ACOTA: acetylornithine transaminase | N(2)-acetyl-L-ornithine + 2-Oxoglutarate ⇌ 2-acetamido-5-oxopentanoate + L-glutamate | cytosol | 2.6.1.11 | ENTMO_RS0122100 | -
GLU5K: glutamate 5-kinase | ATP + L-glutamate → ADP + L-Glutamate 5-phosphate | cytosol | 2.7.2.11 | ENTMO_RS0105390 | -
ADMDC: Adenosylmethionine Decarboxylase | S-Adenosyl-L-methionine + H+ → S-Adenosylmethioninamine + CO2 | cytosol | 4.1.1.50 | ENTMO_RS0102360 | -
ALPHNH: allophanate hydrolase | Allophanate + H2O + 3 H+ → 2 CO2 + 2 Ammonium | cytosol | 3.5.1.54 | ENTMO_RS0107300 and ENTMO_RS0107305 | -
AMID: amidase | 4-Guanidinobutanamide + H2O → 4-Guanidinobutanoate + Ammonium | cytosol | 3.5.1.4 | ENTMO_RS0105300 or ENTMO_RS0106990 | -
AMID2: amidase | H2O + 2-Phenylacetamide → Ammonium + phenylacetate | cytosol | 3.5.1.4 | ENTMO_RS0105300 or ENTMO_RS0106990 | -
AMID4: amidase | Acetamide + H2O → Acetate + Ammonium | cytosol | 3.5.1.4 | ENTMO_RS0106990 or ENTMO_RS0105300 | -
AMID5: amidase | Acrylamide + H2O → acrylate + Ammonium | cytosol | 3.5.1.4 | ENTMO_RS0106990 or ENTMO_RS0105300 | -
ARGDA: Arginine deiminase | L-arginine + H2O → L-citrulline + Ammonium | cytosol | 3.5.3.6 | ENTMO_RS0103595 | -
ARGDC: arginine decarboxylase | L-arginine + H+ → agmatinium(2+) + CO2 | cytosol | 4.1.1.19 | ENTMO_RS0120120 | -
AGMT: agmatinase | agmatinium(2+) + H2O → Putrescine + Urea | cytosol | 3.5.3.11 | ENTMO_RS0120115 | -
PTRCTA: Putrescine Transaminase | 2-Oxoglutarate + Putrescine → 4-Aminobutanal + L-glutamate | cytosol | 2.6.1.29 | ENTMO_RS0121000 | -
UREA: urease | H2O + 2 H+ + Urea → CO2 + 2 Ammonium | cytosol | 3.5.1.5 | (ENTMO_RS0120745 and ENTMO_RS0120755 and ENTMO_RS0120750) or (ENTMO_RS0120740 and ENTMO_RS0120760 and ENTMO_RS0120770 and ENTMO_RS0120775) | -
AST: Arginine succinyltransferase | L-arginine + Succinyl-CoA → CoA + H+ + N2-Succinyl-L-arginine | cytosol | 2.3.1.109 | ENTMO_RS0110070 | -
SADH: Succinylarginine dihydrolase | 2 H2O + 2 H+ + N2-Succinyl-L-arginine → CO2 + 2 Ammonium + N2-Succinyl-L-ornithine | cytosol | 2.6.1.69 | ENTMO_RS0110080 | -
SOTA: Succinylornithine transaminase | 2-Oxoglutarate + N2-Succinyl-L-ornithine → L-glutamate + N2-Succinyl-L-glutamate 5-semialdehyde | cytosol | 2.6.1.81 | ENTMO_RS0110065 | -
SGSAD: Succinylglutamic semialdehyde dehydrogenase | H2O + NAD+ + N2-Succinyl-L-glutamate 5-semialdehyde → 2 H+ + NADH + N2-Succinyl-L-glutamate | cytosol | 1.2.1.71 | ENTMO_RS0110075 | -
SGDS: Succinylglutamate desuccinylase | H2O + N2-Succinyl-L-glutamate → L-glutamate + Succinate | cytosol | 3.5.1.96 | ENTMO_RS0110085 | -
CBMKr: Carbamate kinase | ATP + CO2 + Ammonium ⇌ ADP + Carbamoyl phosphate + 2 H+ | cytosol | 2.7.2.2 | ENTMO_RS0118675 or ENTMO_RS0103600 | -
EHGLAT: L-Erythro-4-Hydroxyglutamate:2-Oxoglutarate Aminotransferase | 2-Oxoglutarate + erythro-4-hydroxy-L-glutamate(1-) → 4-hydroxy-2-oxoglutarate(2-) + L-glutamate | cytosol | 2.6.1.1 | ENTMO_RS0110990 or ENTMO_RS0108520 or ENTMO_RS0103325 or ENTMO_RS0111975 or ENTMO_RS0100500 or ENTMO_RS0112875 or ENTMO_RS0106085 | -
DDPGA: 2-dehydro-3-deoxy-phosphogluconate aldolase | 4-hydroxy-2-oxoglutarate(2-) ⇌ glyoxylate + Pyruvate | cytosol | 4.1.2.14 | ENTMO_RS0115120 and (ENTMO_RS0103700 or ENTMO_RS0115120) | -
MTAN: methylthioadenosine nucleosidase | 5-Methylthioadenosine + H2O → 5-Methylthio-D-ribose + Adenine | cytosol | 3.2.2.16 | ENTMO_RS0102165 and ENTMO_RS0102165 | -
MTRK: 5-methylthioribose kinase | 5-Methylthio-D-ribose + ATP → 5-Methylthio-5-deoxy-D-ribose 1-phosphate + ADP + H+ | cytosol | 2.7.1.100 | ENTMO_RS0106870 | -
MTRI: 5-Methylthioribose-1-Phosphate Isomerase | 5-Methylthio-5-deoxy-D-ribose 1-phosphate ⇌ 5-Methylthio-5-deoxy-D-ribulose 1-phosphate | cytosol | 5.3.1.23 | ENTMO_RS0106875 | -
MDRPD: 5-Methylthio-5-Deoxy-D-Ribulose 1-Phosphate Dehydratase | 5-Methylthio-5-deoxy-D-ribulose 1-phosphate → 2,3-diketo-5-methylthio-1-phosphopentane + H2O | cytosol | 4.2.1.109 | ENTMO_RS0106895 | -
P5CRyr: L-ProlineNADP+ 5-oxidoreductase | NADP+ + L-proline ⇌ 1-Pyrroline-5-carboxylate + 2 H+ + NADPH | cytosol | 1.5.1.2 | ENTMO_RS0105675 | -
PRO1x: L-ProlineNAD+ 5-Oxidoreductase | NAD+ + L-proline → 1-Pyrroline-5-carboxylate + 2 H+ + NADH | cytosol | 1.5.1.2, 1.5.99.8 | ENTMO_RS0105675 | -
GSPMDA: Glutathionylspermidine amidase | Glutathionylspermidine + H2O → Reduced glutathione + Spermidine | cytosol | 3.5.1.78 | ENTMO_RS0120360 | -
GSPMDS: Glutathionylspermidine synthetase | ATP + Reduced glutathione + Spermidine → ADP + Glutathionylspermidine + H+ + phosphate | cytosol | 6.3.1.8 | ENTMO_RS0120360 | -
SPMDAT1: Spermidine acetyltransferase | Acetyl-CoA + Spermidine → N(1)-acetylspermidinium(2+) + CoA + H+ | cytosol | 2.3.1.57 | ENTMO_RS0111320 | -
SPMDAT2: Spermidine acetyltransferase (N8) | Acetyl-CoA + Spermidine → CoA + H+ + N(8)-acetylspermidinium(2+) | cytosol | 2.3.1.57, 2.6.1.29 | ENTMO_RS0111320 | -